Clusters of the STRING functional association network
Organism: Streptomyces uncialis

Mostly uncharacterized, incl. Putative stress-induced transcription regulator, and ABC-2 transporter-like: vgb, OKH95914.1, OKH95915.1, OKH96000.1, OKH96001.1, OKH96790.1, OKH95191.1, OKH95193.1, OKH94536.1, OKH94537.1, OKH94573.1, OKH94611.1, OKH94649.1, OKH93897.1, OKH94172.1, OKH92566.1, OKH92567.1, OKH92583.1, OKH91900.1, OKH92089.1, OKH91949.1, OKH91410.1, OKH91411.1, OKH91412.1, OKH91413.1, OKH91414.1, OKH90748.1
Mixed, incl. Phosphonate and phosphinate metabolism, and Fusaric acid resistance protein-like: vgb, OKH95914.1, OKH95915.1, OKH96000.1, OKH96001.1, OKH96790.1, OKH95193.1, OKH94536.1, OKH94537.1, OKH94611.1, OKH94649.1, OKH94172.1, OKH92566.1, OKH92567.1, OKH90748.1
Mixed, incl. Bacterial transferase hexapeptide (six repeats), and Antibiotic resistance: vgb, OKH95914.1, OKH95915.1, OKH96000.1, OKH96001.1, OKH96790.1, OKH92566.1, OKH92567.1
Mixed, incl. Fusaric acid resistance protein-like, and FBP C-terminal treble-clef zinc-finger: OKH95193.1, OKH94536.1, OKH94537.1, OKH94611.1, OKH94649.1, OKH94172.1, OKH90748.1
Mixed, incl. ABC-2 transporter-like, and Putative stress-induced transcription regulator: OKH95191.1, OKH94573.1, OKH93897.1, OKH92583.1, OKH91900.1, OKH92089.1, OKH91410.1, OKH91411.1, OKH91412.1, OKH91413.1, OKH91414.1
Putative stress-induced transcription regulator, and Aminoglycoside phosphotransferase: OKH95191.1, OKH94573.1, OKH93897.1, OKH92583.1, OKH91900.1, OKH92089.1
ABC-2 transporter-like, and Cell wall-active antibiotics response 4TMS YvqF: OKH91410.1, OKH91411.1, OKH91412.1, OKH91413.1, OKH91414.1
Mixed, incl. Sortase F, and Calcineurin-like phosphoesterase superfamily domain: OKH94513.1, OKH94514.1, OKH94515.1, OKH94766.1, OKH93928.1, OKH92775.1
Mostly uncharacterized, incl. Ami_2, and lysyl-tRNA aminoacylation: OKH95911.1, OKH96708.1, OKH96283.1, OKH96284.1, OKH96348.1, OKH96349.1, OKH96446.1, OKH95213.1, OKH94627.1, OKH92444.1, OKH92150.1, OKH92270.1, OKH92318.1, OKH92013.1, lysS, OKH92049.1, OKH91543.1, mnmA, OKH91745.1, OKH91679.1, OKH91315.1, OKH90851.1, OKH90921.1, OKH91155.1, OKH91156.1, OKH91222.1, OKH91223.1, OKH91224.1, OKH91225.1, OKH90738.1, OKH90539.1, OKH90540.1, OKH90739.1, OKH90541.1, OKH90350.1, OKH90443.1
Mostly uncharacterized, incl. Ami_2, and Glycoside hydrolase/deacetylase, beta/alpha-barrel: OKH96283.1, OKH96284.1, OKH96348.1, OKH96349.1, OKH96446.1, OKH95213.1, OKH94627.1, OKH92444.1, OKH92150.1, OKH92270.1, OKH92318.1, OKH92013.1, lysS, OKH92049.1, OKH91543.1, mnmA, OKH91315.1, OKH90851.1, OKH90921.1, OKH91155.1, OKH91156.1, OKH91222.1, OKH91223.1, OKH91224.1, OKH91225.1, OKH90443.1
Mixed, incl. Ami_2, and SHOCT domain: OKH95213.1, OKH94627.1, OKH92444.1, OKH92150.1, OKH92270.1, OKH92318.1, OKH92049.1, OKH91543.1, mnmA, OKH90851.1, OKH90921.1, OKH91155.1, OKH91156.1
Mixed, incl. Ami_2, and Serine proteases, trypsin family, histidine active site: OKH95213.1, OKH92444.1, OKH92150.1, OKH92318.1, OKH92049.1, OKH90921.1
Mixed, incl. Glycoside hydrolase/deacetylase, beta/alpha-barrel, and Fic/DOC family: OKH96283.1, OKH96284.1, OKH96348.1, OKH96349.1, OKH96446.1, OKH92013.1, lysS, OKH91315.1, OKH91222.1, OKH91223.1, OKH91224.1, OKH91225.1, OKH90443.1
Mixed, incl. lysyl-tRNA aminoacylation, and Superoxide dismutase activity: OKH96446.1, OKH92013.1, lysS, OKH91315.1, OKH90443.1
D-xylose metabolic process, and L-threonine 3-dehydrogenase activity: OKH94238.1, OKH92928.1, OKH92151.1, xylB, xylA, OKH90906.1
Mixed, incl. B3/4 domain, and Transglutaminase-like: OKH90738.1, OKH90539.1, OKH90540.1, OKH90739.1, OKH90541.1, OKH90350.1
Mostly uncharacterized, incl. Gas vesicle, and Protein of unknown function DUF2252: OKH96611.1, OKH95739.1, OKH94521.1, OKH94550.1, OKH94723.1, OKH95277.1, OKH95316.1, OKH95317.1, OKH95111.1, OKH94162.1, OKH94163.1, OKH94171.1, cpdA, OKH93739.1, OKH93533.1, OKH93534.1, OKH93563.1, gvpA, OKH93565.1, OKH93566.1, OKH93567.1, OKH93568.1, OKH93569.1, OKH93570.1, OKH93668.1, OKH93192.1, OKH93193.1, OKH93110.1, OKH93237.1, OKH93112.1, OKH93124.1, OKH93125.1, OKH92601.1, OKH92602.1, OKH92118.1, OKH92119.1, OKH92399.1, OKH92002.1, OKH90570.1, OKH90616.1, OKH90643.1, OKH90758.1, OKH90349.1, OKH90310.1
Mixed, incl. Protein of unknown function DUF2252, and Vitamin B6 metabolic process: OKH96611.1, OKH94521.1, OKH95277.1, OKH95316.1, OKH95317.1, OKH95111.1, cpdA, OKH93739.1, OKH93110.1, OKH93237.1, OKH93112.1, OKH93124.1, OKH93125.1, OKH92601.1, OKH92602.1, OKH92118.1, OKH92119.1, OKH90570.1, OKH90616.1, OKH90643.1, OKH90758.1, OKH90310.1
Mixed, incl. Protein of unknown function DUF2252, and Ion channel: OKH96611.1, OKH94521.1, OKH95316.1, OKH95317.1, OKH95111.1, OKH93110.1, OKH93124.1, OKH93125.1, OKH92601.1, OKH92602.1, OKH90570.1, OKH90310.1
Mixed, incl. Ion channel, and Chloride transport: OKH94521.1, OKH95316.1, OKH95317.1, OKH95111.1, OKH93110.1
Mixed, incl. Cyclic-nucleotide phosphodiesterase activity, and Creatinase, N-terminal: OKH95277.1, cpdA, OKH93739.1, OKH90616.1, OKH90643.1, OKH90758.1
Mixed, incl. Gas vesicle, and Gas vesicle protein GvpL/GvpF: OKH95739.1, OKH94550.1, OKH94723.1, OKH94171.1, OKH93533.1, OKH93534.1, OKH93563.1, gvpA, OKH93565.1, OKH93566.1, OKH93567.1, OKH93568.1, OKH93569.1, OKH93570.1, OKH93668.1, OKH92399.1, OKH92002.1, OKH90349.1
Gas vesicle, and Gas vesicle protein GvpL/GvpF: OKH94550.1, OKH93563.1, gvpA, OKH93565.1, OKH93566.1, OKH93567.1, OKH93568.1, OKH93569.1, OKH93668.1, OKH92002.1
Gas vesicle, and Gas vesicle protein GvpL/GvpF: OKH93563.1, gvpA, OKH93565.1, OKH93566.1, OKH93567.1
Mixed, incl. Beta-lactamase superfamily domain, and BetI-type transcriptional repressor, C-terminal: OKH95739.1, OKH94723.1, OKH93533.1, OKH93534.1, OKH90349.1
Mixed, incl. Tetracycline repressor TetR, C-terminal, and DNA binding HTH domain, AraC-type: OKH95532.1, OKH96627.1, OKH95589.1, OKH95590.1, OKH95591.1, OKH96654.1, OKH95673.1, OKH95674.1, OKH95675.1, OKH96115.1, OKH96116.1, OKH95208.1, OKH95209.1, OKH94677.1, OKH95092.1, OKH95314.1, OKH95315.1, OKH95107.1, OKH94269.1, OKH93889.1, OKH93949.1, OKH94328.1, OKH94203.1, OKH94204.1, OKH94205.1, OKH93461.1, OKH93462.1, OKH93681.1, OKH92774.1, OKH92145.1, OKH92208.1, OKH92324.1, OKH92325.1, OKH92331.1, OKH92332.1, OKH92333.1, OKH91842.1, OKH91854.1, OKH92104.1, OKH92019.1, OKH92110.1, OKH92044.1, OKH91658.1, OKH90825.1, OKH90958.1, OKH90959.1, OKH90960.1, OKH91349.1, OKH90961.1, OKH90962.1
Mixed, incl. Tetracycline repressor TetR, C-terminal, and DNA binding HTH domain, AraC-type: OKH96627.1, OKH95589.1, OKH95590.1, OKH95591.1, OKH96115.1, OKH96116.1, OKH95208.1, OKH95209.1, OKH95092.1, OKH95314.1, OKH95315.1, OKH95107.1, OKH94269.1, OKH93889.1, OKH93949.1, OKH94328.1, OKH93461.1, OKH93462.1, OKH92774.1, OKH92145.1, OKH92331.1, OKH92332.1, OKH92333.1, OKH91842.1, OKH91854.1, OKH92104.1, OKH92019.1, OKH92110.1, OKH92044.1, OKH91658.1, OKH90825.1, OKH90958.1, OKH90959.1, OKH90960.1, OKH91349.1, OKH90961.1, OKH90962.1
Mixed, incl. Tetracycline repressor TetR, C-terminal, and Mycothiol maleylpyruvate isomerase N-terminal domain: OKH95591.1, OKH96115.1, OKH96116.1, OKH95092.1, OKH95314.1, OKH95315.1, OKH95107.1, OKH94269.1, OKH93889.1, OKH93949.1, OKH94328.1, OKH92774.1, OKH92145.1, OKH91842.1, OKH91854.1, OKH92104.1, OKH92019.1, OKH92110.1, OKH92044.1, OKH91658.1, OKH90825.1, OKH90958.1, OKH90959.1, OKH90960.1, OKH91349.1, OKH90961.1, OKH90962.1
Mixed, incl. Tetracycline repressor TetR, C-terminal, and HicB family: OKH95591.1, OKH96115.1, OKH96116.1, OKH95314.1, OKH95315.1, OKH95107.1, OKH93949.1, OKH94328.1, OKH92774.1, OKH92145.1, OKH91842.1, OKH91854.1, OKH92110.1, OKH92044.1, OKH90958.1, OKH90959.1, OKH90960.1, OKH91349.1, OKH90961.1, OKH90962.1
Tetracycline repressor TetR, C-terminal: OKH95591.1, OKH96115.1, OKH96116.1, OKH93949.1, OKH94328.1, OKH92774.1, OKH92145.1, OKH91842.1, OKH92110.1, OKH92044.1
Tetracycline repressor TetR, C-terminal: OKH95591.1, OKH93949.1, OKH94328.1, OKH92774.1, OKH91842.1
Mixed, incl. HicB family, and Helix-turn-helix domain: OKH91854.1, OKH90958.1, OKH90959.1, OKH90960.1, OKH91349.1, OKH90961.1, OKH90962.1
Mycothiol maleylpyruvate isomerase N-terminal domain, and Protein of unknown function DUF6597: OKH95092.1, OKH92104.1, OKH92019.1, OKH91658.1, OKH90825.1
DNA binding HTH domain, AraC-type, and CocE/Serine esterase: OKH96627.1, OKH95589.1, OKH95590.1, OKH95208.1, OKH95209.1, OKH93461.1, OKH93462.1, OKH92331.1, OKH92332.1, OKH92333.1
Mixed, incl. GDSL-like Lipase/Acylhydrolase family, and Thiazole synthase activity: OKH95208.1, OKH95209.1, OKH92331.1, OKH92332.1, OKH92333.1
Mixed, incl. Xylose isomerase-like TIM barrel, and ThuA-like domain: OKH96577.1, OKH95348.1, OKH93692.1, OKH93799.1, OKH93800.1, OKH93801.1, OKH93693.1, OKH93694.1, OKH93695.1, OKH93696.1, OKH93697.1, OKH93803.1, OKH93698.1
Mostly uncharacterized, incl. Protein PafC, and MmyB-like transcription regulator ligand binding: OKH95532.1, OKH96654.1, OKH95673.1, OKH95674.1, OKH95675.1, OKH94677.1, OKH94203.1, OKH94204.1, OKH94205.1, OKH93681.1, OKH92208.1, OKH92324.1, OKH92325.1
Mixed, incl. Protein PafC, and MmyB-like transcription regulator ligand binding: OKH95532.1, OKH94203.1, OKH94204.1, OKH94205.1, OKH93681.1, OKH92324.1, OKH92325.1
Mixed, incl. Glycosyl transferase family 2, and GntR, C-terminal: OKH96654.1, OKH95673.1, OKH95674.1, OKH95675.1, OKH94677.1, OKH92208.1
Xylose isomerase-like TIM barrel, and ThuA-like domain: OKH93694.1, OKH93696.1, OKH93697.1, OKH93803.1, OKH93698.1
